Threonine biosynthesis in Lentisphaeria bacterium

Genome GCA_022009855.1 (Other_Bacteria); 1 of 3 orthologous groups present.

- ThrC, Threonine synthase (COG0498; EC 4.2.3.1): L6W00_22195 (UKI30613.1, 203 aa), L6W00_22200 (UKI30614.1, 76 aa), L6W00_22205 (UKI30615.1, 210 aa)
  O-phospho-L-homoserine + H2O = L-threonine + phosphate
Not found in this genome: ThrB (COG0083), SrkA (COG2334)
